Organism: Trichormus variabilis ATCC 29413, genome GCF_000204075.1 (Cyanobacteriota); 2 of 18 orthologous groups of one pathway present.

- VirB4, Type IV secretion system ATPase VirB4 (COG3451): AVA_RS14600 (WP_041456230.1, 915 aa), AVA_RS26085 (WP_011316313.1, 938 aa), AVA_RS28095 (WP_011316866.1, 935 aa)
- VirD4, Type IV secretion/DNA transfer system ATPase VirD4/TraG/TraD (COG3505): AVA_RS26120 (WP_011316320.1, 588 aa), AVA_RS28140 (WP_041457403.1, 588 aa)
Not found in this genome: VirB1 (COG6031), VirB2 (COG3838), VirB3 (COG3702), VirB5 (COG6032), VirB6 (COG3704), VirB7 (COG6033), VirB8 (COG3736), VirB9 (COG3504), VirB10 (COG2948), VirB11 (COG0630), VirD2 (COG3843), VirJ (COG3946), TraF (COG4959), TrbD (COG5268), TrbF (COG3701), TrbL (COG3846)

Pathway or system: Type IV secretion system.
